(S)-3-hydroxy-3-methylglutaryl-CoA degradation in Penicillium ucsense

Class: Metabolic intermediate metabolism. Proteins placed by automatic annotation (unreviewed entries).

Sub-pathway: acetoacetate from (S)-3-hydroxy-3-methylglutaryl-CoA
Step 1 of 1: hydroxymethylglutaryl-CoA lyase (EC 4.1.3.4). Genes: PECM_008858 (A0A8J8W067), PECM_005030 (A0A8J8W2N2)
  (3S)-3-hydroxy-3-methylglutaryl-CoA = acetoacetate + acetyl-CoA [RHEA:24404]
